# Vesicle trafficking > post-Golgi trafficking > vesicle tethering > Golgin-mediated tethering > golgin (GC6)

Organism: Spirodela polyrhiza
Source: MapMan bin assignment (PLAZA 5.0)

Genes assigned to this bin (1):
- Spipo18G0020500

Identifier: 22.3.4.10.7
Parent bin: Vesicle trafficking > post-Golgi trafficking > vesicle tethering > Golgin-mediated tethering
